# Developmental Delay with or without Dysmorphic Facies and Autism

Organism: Mus musculus
Source: Rat Genome Database disease ontology annotations
Evidence codes: ISO sequence orthology

A complex neurodevelopmental disorder apparent from infancy or early childhood and associated with variably impaired intellectual development. Genetic analysis has suggested that the phenotype can be broadly categorized into 2 main groups, with severity being the main difference.

Genes annotated directly (1):
- Trrap (transformation/transcription domain-associated protein): ISO from OMIM; ISO from ClinVar PMID:17576681

Identifier: DOID:9009182
Synonyms: DEDDFA; TRRAP-RELATED NEURODEVELOPMENTAL DISORDER
Parent terms: is a Developmental Disabilities
